Organism: Rattus norvegicus (translated from human by orthology)

Regulation collected from pathway and interaction resources:
Epas1 regulates transcription of [this gene product] [PAZAR; PMID 20061373]
Foxp3 regulates transcription of [this gene product] [HTRIdb; PMID 20554955]
Binding partners, no direction known: A0A8I6A879 [HuRI, IntAct; PMID 25416956, 31515488, 32296183]; A6KID6 [HINT, HPRD; PMID 15325272, 21258344, 23752268, 35271311]; Fhl2 [HINT, HuRI, IntAct; PMID 33961781, 32296183]; Fhl3 [HuRI, IntAct; PMID 25416956, 31515488, 32296183]; Hdac1 [HINT, HPRD, SPIKE; PMID 15325272, 23752268, 33961781, 35271311, 16189514]; Hmg20b [HINT, HPRD; PMID 15325272, 33961781]; Lpxn [HPRD, SPIKE; PMID 16189514]; Nup62 [HINT, HuRI, IntAct; PMID 33961781, 25416956, 31515488, 32296183]; Rcor1 [HINT, HPRD; PMID 15325272, 26751641, 33961781]

Target: A0A8I6AXM6
Identifier: A0A8I6AXM6